Candidatus Saccharibacteria bacterium oral taxon 488 CM006
==========================================================

Carbohydrate-active enzymes of this genome, by CAZy family (locus or protein name [GenBank protein]).
Taxonomy ID: 713059
Lineage: cellular organisms; Bacteria; Bacteria incertae sedis; Bacteria candidate phyla; Candidatus Saccharimonadota; unclassified Candidatus Saccharimonadota
Glycoside Hydrolases (GH) in 8 proteins; GlycosylTransferases (GT) in 15 proteins; Carbohydrate Esterases (CE) in 1 proteins; Carbohydrate-Binding Modules (CBM) in 2 proteins

GH1 (1): FBF26_01335 [QJU09907.1]
GH13 (1): FBF26_02750 [QJU10169.1]
GH15 (1): FBF26_02275 [QJU10086.1]
GH16 (1): FBF26_02735 [QJU10563.1]
GH37 (1): FBF26_02690 (TreF) [QJU10161.1]
GH57 (1): FBF26_02270 [QJU10085.1]
GHnc (1): FBF26_03055 [QJU10229.1]
GT2 (3): FBF26_04645 [QJU10517.1]; FBF26_04790 [QJU10543.1]; FBF26_04730 [QJU10531.1]
GT2+GT2 (1): FBF26_04775 [QJU10540.1]
GT4 (6): FBF26_04690 [QJU10525.1]; FBF26_02015 [QJU10037.1]; FBF26_04685 [QJU10524.1]; FBF26_02010 [QJU10036.1]; FBF26_01735 [QJU09985.1]; FBF26_02265 [QJU10084.1]
GT28 (1): FBF26_01370 [QJU09913.1]
GT35 (1): FBF26_03730 (GlgP) (fragment) [QJU10350.1]
GT51 (2): FBF26_02795 [QJU10178.1]; FBF26_04000 [QJU10400.1]
GT119 (1): FBF26_01365 [QJU09912.1]
CE4 (1): FBF26_04505 [QJU10491.1]
CBM48+GH13 (1): FBF26_03435 [QJU10300.1]
CBM50+CBM50 (1): FBF26_03530 [QJU10317.1]